Organism: Lysobacter capsici AZ78. Proteins placed by automatic annotation (unreviewed entries).

Sub-pathway: 3-deoxy-D-manno-octulosonate from D-ribulose 5-phosphate
Step 2 of 3: 3-deoxy-8-phosphooctulonate synthase (EC 2.5.1.55). Genes: kdsA (AZ78_4813, A0A125MNP8)
  D-arabinose 5-phosphate + phosphoenolpyruvate + H2O = 3-deoxy-alpha-D-manno-2-octulosonate-8-phosphate + phosphate [RHEA:14053]

Pathway: 3-deoxy-D-manno-octulosonate biosynthesis (carbohydrate biosynthesis) in Lysobacter capsici AZ78.
